Organism: Gossypium hirsutum
Source: MapMan bin assignment (PLAZA 5.0)

Genes assigned to this bin (9):
Gohir.A12G058400 Gohir.A02G174700 Gohir.D12G058300 Gohir.D01G095200 Gohir.D12G026900 Gohir.D03G005200 Gohir.A01G108800 Gohir.D05G257000 Gohir.A05G255500

MapMan bin: Lipid metabolism > lipid degradation > phospholipase activities > phospholipase D activities > phospholipase D (PLD-delta)
Identifier: 5.7.2.4.3
Parent bin: Lipid metabolism > lipid degradation > phospholipase activities > phospholipase D activities
